Regulation of leaf development

Organism: Phaseolus vulgaris
Source: Plant Reactome R-PVU-9627657; GO: leaf development (GO:0048366)

Inferred computationally, by protein orthology, from the curated rice pathway; names of forms and residue numbers follow that pathway's proteins.

Part of: Vegetative structure development
Child pathways:
- Trans-zeatin biosynthesis

Genes (sub-pathways included) (1): CYP735A2